Pathway: beta-Alanine metabolism - Brugia malayi (filaria)
KEGG pathway bmy00410
Organism: Brugia malayi (filaria) (Eukaryotes > Animals > other Ecdysozoa > Nematodes)
Genes are placed on KEGG's reference pathway by orthology. The organism may not use every step.
Only part of this genome's gene assignments is listed here.
Class: Metabolism > Metabolism of other amino acids

Malonate semialdehyde pathway, propanoyl-CoA => acetyl-CoA (module M00013, partly present)
Step 1: Propanoyl-CoA <=> Propenoyl-CoA. Propanoyl-CoA + Oxygen <=> Propenoyl-CoA + Hydrogen peroxide (R12356, EC 1.3.3.6). Catalysed by acyl-CoA oxidase: Bm4601 (BM_BM4601).
Step 2: Propenoyl-CoA <=> 3-Hydroxypropionyl-CoA. 3-Hydroxypropionyl-CoA <=> Propenoyl-CoA + H2O (R03045, EC 4.2.1.17). Catalysed by enoyl-CoA hydratase: Bm5593 (BM_BM5593); enoyl-CoA hydratase / long-chain 3-hydroxyacyl-CoA dehydrogenase: Bm2467 (BM_BM2467).
Step 3: 3-Hydroxypropionyl-CoA <=> 3-Hydroxypropanoate. 3-Hydroxypropanoate + CoA <=> 3-Hydroxypropionyl-CoA + H2O (R03158, EC 3.1.2.4). Catalysed by 3-hydroxyisobutyryl-CoA hydrolase: Bma-hach-1 (BM_BM3237).
Step 4: 3-Hydroxypropanoate <=> 3-Oxopropanoate. Reaction R01608.
Step 5: 3-Oxopropanoate => Acetyl-CoA. Reaction R00705 or R00706.

Further reactions
beta-Alanine <=> 3-Oxopropanoate. beta-Alanine + 2-Oxoglutarate <=> 3-Oxopropanoate + L-Glutamate (R00908, EC 2.6.1.19). Catalysed by 4-aminobutyrate aminotransferase / (S)-3-amino-2-methylpropionate transaminase: Bma-gta-1 (BM_BM4800).
L-Aspartate => beta-Alanine. L-Aspartate <=> beta-Alanine + CO2 (R00489, EC 4.1.1.15). Catalysed by glutamate decarboxylase: Bma-unc-25 (BM_BM6391).
Malonyl-CoA => Acetyl-CoA. Malonyl-CoA <=> Acetyl-CoA + CO2 (R00233, EC 4.1.1.9). Catalysed by malonyl-CoA decarboxylase: Bma-mlcd-1 (BM_BM3845).
3-Aminopropanal => beta-Alanine. 3-Aminopropanal + NAD+ + H2O <=> beta-Alanine + NADH + H+ (R00904, EC 1.2.1.3). Catalysed by aldehyde dehydrogenase (NAD+): Bm5599 (BM_BM5599); aldehyde dehydrogenase family 9 member A1: Bma-alh-11 (BM_BM4035).
4-Aminobutyraldehyde => 4-Aminobutanoate. 4-Aminobutyraldehyde + NAD+ + H2O <=> 4-Aminobutanoate + NADH + H+ (R02549, EC 1.2.1.3). Catalysed by aldehyde dehydrogenase (NAD+): Bm5599; aldehyde dehydrogenase family 9 member A1: Bma-alh-11.
